Pyruvate oxidation in Fretibacterium fastidiosum SGP1

Genome GCF_000210715.1 (Synergistota); 4 of 10 orthologous groups present.

- PorA, Pyruvate:ferredoxin oxidoreductase or related 2-oxoacid:ferredoxin oxidoreductase, alpha subunit (COG0674; EC 1.2.7.1): SY1_RS06390 (WP_015556541.1, 1201 aa), SY1_RS06740 (WP_015556579.1, 377 aa), SY1_RS09700 (WP_015556916.1, 358 aa)
  2 oxidized [2Fe-2S]-[ferredoxin] + pyruvate + CoA = 2 reduced [2Fe-2S]-[ferredoxin] + acetyl-CoA + CO2 + H(+)
- PorB, Pyruvate:ferredoxin oxidoreductase or related 2-oxoacid:ferredoxin oxidoreductase, beta subunit (COG1013; EC 1.2.7.1): SY1_RS06390 (WP_015556541.1, 1201 aa), SY1_RS06745 (WP_015556580.1, 272 aa), SY1_RS09705 (WP_015556917.1, 252 aa)
  2 oxidized [2Fe-2S]-[ferredoxin] + pyruvate + CoA = 2 reduced [2Fe-2S]-[ferredoxin] + acetyl-CoA + CO2 + H(+)
- PorG, Pyruvate:ferredoxin oxidoreductase or related 2-oxoacid:ferredoxin oxidoreductase, gamma subunit (COG1014; EC 1.2.7.1): SY1_RS06390 (WP_015556541.1, 1201 aa), SY1_RS06750 (WP_208873180.1, 201 aa), SY1_RS09710 (WP_015556918.1, 178 aa)
  2 oxidized [2Fe-2S]-[ferredoxin] + pyruvate + CoA = 2 reduced [2Fe-2S]-[ferredoxin] + acetyl-CoA + CO2 + H(+)
- PorD, Pyruvate:ferredoxin oxidoreductase or related 2-oxoacid:ferredoxin oxidoreductase, delta subunit (COG1144; EC 1.2.7.1): SY1_RS06390 (WP_015556541.1, 1201 aa)
  2 oxidized [2Fe-2S]-[ferredoxin] + pyruvate + CoA = 2 reduced [2Fe-2S]-[ferredoxin] + acetyl-CoA + CO2 + H(+)
Not found in this genome: AcoB (COG0022), AceF (COG0508), AcoA (COG1071), PflD (COG1882), AceE (COG2609), PDC1 (COG3961)
